# Bradi5g25113 targets

Organism: Brachypodium distachyon
Source: PlantRegMap
Method: promoter scan with the factor's binding motif, no further support

Genes with the motif in their promoter (623):
Bradi2g56440, Bradi3g59936, Bradi3g07750, Bradi2g01580, Bradi1g02071, Bradi1g52285, Bradi3g12740, Bradi2g55935, Bradi2g19060, Bradi1g30661, Bradi5g23934, Bradi5g19720, Bradi4g11635, Bradi1g02980, Bradi1g74827, Bradi3g41030, Bradi1g15500, Bradi3g10270, Bradi2g36370, Bradi1g04160, Bradi1g23716, Bradi2g22571, Bradi5g16140, Bradi2g25834, Bradi4g10998,
Bradi1g19713, Bradi1g26155, Bradi2g58940, Bradi1g24700, Bradi3g01290, Bradi1g25937, Bradi2g27847, Bradi1g74910, Bradi5g01005, Bradi2g12320, Bradi1g21880, Bradi3g21355, Bradi5g27230, Bradi2g12933, Bradi3g20603, Bradi1g60045, Bradi3g19216, Bradi5g22346, Bradi3g14705, Bradi2g01112, Bradi2g41970, Bradi2g02990, Bradi1g47090, Bradi1g78370, Bradi2g17720,
Bradi2g06930, Bradi3g10058, Bradi4g21660, Bradi2g16330, Bradi3g57130, Bradi1g40997, Bradi1g44536, Bradi4g07178, Bradi3g58234, Bradi1g29583, Bradi3g45935, Bradi4g26070, Bradi2g56360, Bradi1g78805, Bradi1g58615, Bradi2g08250, Bradi3g08164, Bradi1g58980, Bradi5g26610, Bradi3g02300, Bradi4g09202, Bradi3g02391, Bradi2g34250, Bradi1g02535, Bradi2g36322,
Bradi1g13127, Bradi1g21520, Bradi3g14260, Bradi4g40913, Bradi1g20290, Bradi2g56110, Bradi2g16030, Bradi5g04020, Bradi5g09645, Bradi1g61560, Bradi5g07700, Bradi2g27982, Bradi4g22180, Bradi1g14230, Bradi3g00660, Bradi4g44660, Bradi3g05283, Bradi1g52060, Bradi3g58900, Bradi1g23722, Bradi3g49360, Bradi3g43360, Bradi5g16970, Bradi5g05206, Bradi3g18335,
Bradi2g26780, Bradi3g01970, Bradi3g54377, Bradi5g17235, Bradi1g30390, Bradi1g24040, Bradi1g19820, Bradi2g11214, Bradi2g12020, Bradi4g43341, Bradi1g67210, Bradi4g04580, Bradi1g74640, Bradi4g43430, Bradi3g07927, Bradi1g00940, Bradi3g11016, Bradi2g56414, Bradi4g43465, Bradi1g22101, Bradi3g37390, Bradi4g21961, Bradi4g25900, Bradi4g44790, Bradi3g46340,
Bradi1g59715, Bradi4g39080, Bradi1g03850, Bradi3g60060, Bradi2g39115, Bradi3g45470, Bradi2g04490, Bradi1g30640, Bradi1g32800, Bradi2g20220, Bradi2g23060, Bradi1g63967, Bradi3g28833, Bradi1g58160, Bradi2g13590, Bradi5g15914, Bradi3g59835, Bradi3g57807, Bradi2g38981, Bradi2g12637, Bradi4g33722, Bradi5g16630, Bradi2g01770, Bradi1g51245, Bradi2g07765,
Bradi1g62780, Bradi3g28830, Bradi3g33606, Bradi4g31215, Bradi3g29329, Bradi4g30920, Bradi1g74300, Bradi1g00910, Bradi4g04300, Bradi3g47370, Bradi1g22970, Bradi4g32813, Bradi2g51696, Bradi3g34517, Bradi2g53510, Bradi4g26615, Bradi2g36750, Bradi2g18060, Bradi3g37235, Bradi3g02394, Bradi2g42936, Bradi3g05160, Bradi1g03953, Bradi2g10360, Bradi1g09357,
Bradi4g44740, Bradi2g38750, Bradi2g35125, Bradi3g33047, Bradi4g11640, Bradi1g01930, Bradi4g43950, Bradi4g32820, Bradi2g61920, Bradi4g31110, Bradi2g56170, Bradi3g10250, Bradi4g45270, Bradi5g21550, Bradi1g74810, Bradi5g02833, Bradi1g10330, Bradi1g50230, Bradi2g08560, Bradi5g10400, Bradi4g02630, Bradi4g08330, Bradi1g62400, Bradi3g26973, Bradi2g11761,
Bradi5g25467, Bradi1g59035, Bradi4g04590, Bradi3g08260, Bradi1g52220, Bradi1g03431, Bradi1g64010, Bradi1g59420, Bradi5g25450, Bradi4g16607, Bradi1g34665, Bradi4g19615, Bradi1g27807, Bradi4g35430, Bradi4g40850, Bradi3g43000, Bradi2g58590, Bradi1g06422, Bradi3g15010, Bradi4g01770, Bradi2g16866, Bradi1g34420, Bradi1g32920, Bradi4g40790, Bradi3g26925,
Bradi2g36710, Bradi4g45360, Bradi4g26280, Bradi2g59890, Bradi4g21000, Bradi4g29752, Bradi2g10745, Bradi1g35960, Bradi1g24060, Bradi1g68160, Bradi4g01680, Bradi5g26790, Bradi3g34688, Bradi1g28760, Bradi3g33480, Bradi3g51940, Bradi3g07556, Bradi1g04935, Bradi2g59171, Bradi2g43780, Bradi1g05610, Bradi5g27140, Bradi1g50810, Bradi5g16237, Bradi1g62785,
Bradi1g55770, Bradi2g39880, Bradi4g44870, Bradi2g54033, Bradi1g29995, Bradi1g03550, Bradi3g52090, Bradi2g04480, Bradi2g16695, Bradi1g58835, Bradi3g35619, Bradi2g18160, Bradi1g74820, Bradi5g14280, Bradi5g21900, Bradi4g13222, Bradi1g23080, Bradi4g23700, Bradi1g21410, Bradi5g09670, Bradi1g74780, Bradi4g21005, Bradi3g43965, Bradi3g03400, Bradi4g41367,
Bradi4g38573, Bradi4g01687, Bradi4g03440, Bradi1g07060, Bradi2g42070, Bradi2g03437, Bradi4g33878, Bradi2g03220, Bradi1g21956, Bradi3g50255, Bradi3g19920, Bradi2g38560, Bradi3g57460, Bradi4g26465, Bradi1g58840, Bradi5g01410, Bradi4g01057, Bradi1g07770, Bradi1g18290, Bradi3g32567, Bradi1g18482, Bradi2g11163, Bradi1g59136, Bradi1g68860, Bradi4g43490,
Bradi4g16600, Bradi1g33250, Bradi2g21872, Bradi5g15126, Bradi3g34380, Bradi3g59992, Bradi2g51620, Bradi4g26530, Bradi2g10311, Bradi2g22060, Bradi2g34620, Bradi2g57697, Bradi5g05100, Bradi1g04690, Bradi1g34550, Bradi1g23726, Bradi3g17544, Bradi4g15130, Bradi5g13530, Bradi3g15946, Bradi3g39780, Bradi2g33250, Bradi4g14955, Bradi4g44214, Bradi1g17755,
Bradi2g62370, Bradi3g00184, Bradi3g36045, Bradi2g57087, Bradi5g03550, Bradi4g34729, Bradi3g60750, Bradi1g36720, Bradi3g24650, Bradi2g02868, Bradi2g24940, Bradi2g60646, Bradi3g08050, Bradi1g01007, Bradi4g37097, Bradi3g58715, Bradi3g17700, Bradi2g22520, Bradi2g09900, Bradi1g47700, Bradi4g05271, Bradi3g26750, Bradi3g38250, Bradi2g18800, Bradi2g60904,
Bradi1g00361, Bradi2g54770, Bradi2g49490, Bradi4g37520, Bradi4g05250, Bradi2g36490, Bradi4g43500, Bradi4g42630, Bradi4g02317, Bradi3g34300, Bradi4g13760, Bradi4g10035, Bradi3g01870, Bradi3g28400, Bradi2g17400, Bradi5g07190, Bradi5g20750, Bradi3g36775, Bradi4g06485, Bradi1g36052, Bradi4g14033, Bradi1g75162, Bradi2g09042, Bradi2g03830, Bradi1g77415,
Bradi2g22284, Bradi1g39305, Bradi1g28060, Bradi3g45061, Bradi1g52280, Bradi4g27770, Bradi5g20060, Bradi2g48720, Bradi3g12853, Bradi2g37433, Bradi1g58530, Bradi5g14523, Bradi2g42460, Bradi2g35440, Bradi2g16001, Bradi4g44901, Bradi2g11307, Bradi2g27912, Bradi1g31763, Bradi2g12937, Bradi2g16261, Bradi1g05910, Bradi4g40910, Bradi2g59143, Bradi3g34305,
Bradi1g17650, Bradi4g16570, Bradi3g21471, Bradi5g15602, Bradi3g38570, Bradi4g16487, Bradi2g34480, Bradi2g04294, Bradi1g37760, Bradi4g23256, Bradi3g44503, Bradi4g15473, Bradi1g29920, Bradi4g13529, Bradi1g45140, Bradi3g52016, Bradi2g34270, Bradi2g52490, Bradi4g31785, Bradi4g08281, Bradi5g13940, Bradi1g08820, Bradi1g50966, Bradi4g11638, Bradi1g10480,
Bradi3g07090, Bradi3g01460, Bradi3g26880, Bradi2g07093, Bradi5g11810, Bradi4g13970, Bradi4g07940, Bradi5g15112, Bradi1g21230, Bradi2g16690, Bradi2g53910, Bradi4g30940, Bradi2g40010, Bradi5g07755, Bradi4g07440, Bradi2g61130, Bradi2g46350, Bradi4g26062, Bradi4g17231, Bradi2g23080, Bradi2g54067, Bradi3g54242, Bradi3g50060, Bradi5g14952, Bradi3g49660,
Bradi2g54036, Bradi4g20631, Bradi1g49360, Bradi1g48426, Bradi1g01300, Bradi1g38150, Bradi3g17193, Bradi4g17206, Bradi2g42767, Bradi3g33485, Bradi4g26802, Bradi1g62277, Bradi1g32785, Bradi3g48770, Bradi2g13051, Bradi2g11284, Bradi3g26745, Bradi2g36980, Bradi4g42150, Bradi5g24507, Bradi5g19180, Bradi3g59210, Bradi1g29350, Bradi1g77013, Bradi5g15205,
Bradi2g15329, Bradi1g47080, Bradi5g13010, Bradi3g60115, Bradi1g01820, Bradi2g23230, Bradi1g24135, Bradi5g17780, Bradi1g76270, Bradi2g27197, Bradi4g05801, Bradi1g35670, Bradi4g34680, Bradi3g00650, Bradi2g58175, Bradi1g00785, Bradi3g44060, Bradi1g44800, Bradi1g11971, Bradi5g14050, Bradi1g63500, Bradi4g34080, Bradi2g12405, Bradi3g26680, Bradi2g37570,
Bradi2g47747, Bradi4g05736, Bradi1g37828, Bradi2g36000, Bradi4g44838, Bradi2g03230, Bradi3g10595, Bradi1g12697, Bradi4g03390, Bradi3g04880, Bradi3g30710, Bradi3g13945, Bradi5g27377, Bradi4g08917, Bradi4g31150, Bradi1g62860, Bradi2g10540, Bradi2g16550, Bradi1g36676, Bradi1g29215, Bradi2g20340, Bradi2g09253, Bradi2g21186, Bradi3g28984, Bradi2g42023,
Bradi2g44260, Bradi2g62315, Bradi3g12600, Bradi2g16891, Bradi2g42630, Bradi1g46493, Bradi4g27427, Bradi2g02984, Bradi1g69480, Bradi2g38200, Bradi4g19306, Bradi3g13020, Bradi5g09830, Bradi4g45300, Bradi1g43750, Bradi3g13420, Bradi4g09481, Bradi4g20710, Bradi4g14953, Bradi3g19836, Bradi3g37890, Bradi1g29663, Bradi2g27908, Bradi4g39920, Bradi2g24260,
Bradi4g41951, Bradi1g63840, Bradi2g34052, Bradi2g25413, Bradi1g49613, Bradi2g26870, Bradi1g63750, Bradi1g44806, Bradi4g09982, Bradi5g08871, Bradi4g36370, Bradi1g32350, Bradi5g02904, Bradi4g26850, Bradi5g11180, Bradi1g71575, Bradi1g25410, Bradi2g62680, Bradi3g18790, Bradi3g60384, Bradi3g49640, Bradi5g15104, Bradi4g45315, Bradi2g23912, Bradi5g25810,
Bradi1g76920, Bradi5g03860, Bradi1g54760, Bradi3g59070, Bradi1g60395, Bradi2g47196, Bradi3g15680, Bradi3g06724, Bradi2g32908, Bradi3g16340, Bradi3g61032, Bradi1g78716, Bradi3g00597, Bradi3g27046, Bradi1g78380, Bradi4g14586, Bradi1g12309, Bradi4g32548, Bradi4g33995, Bradi3g15550, Bradi5g20420, Bradi3g43536, Bradi1g36585, Bradi1g01363, Bradi1g01180,
Bradi3g14980, Bradi1g50897, Bradi3g03870, Bradi4g11636, Bradi1g05156, Bradi2g01724, Bradi1g67861, Bradi1g58580, Bradi2g57476, Bradi2g01692, Bradi1g12920, Bradi3g60860, Bradi3g56640, Bradi2g38490, Bradi5g21880, Bradi3g05280, Bradi4g26250, Bradi4g43930, Bradi2g47240, Bradi4g14028, Bradi4g31140, Bradi2g00510, Bradi3g43080
